Pathway: Oxidative phosphorylation - Blochmannia endosymbiont of Colobopsis nipponica
KEGG pathway bec00190
Organism: Blochmannia endosymbiont of Colobopsis nipponica (Prokaryotes > Bacteria > Enterobacteria > Blochmanniella)
Projected from a reference pathway through KEGG orthologs, so not all of it need apply to this organism.
Class: Metabolism > Energy metabolism

Reactions
- Succinate + Quinone => Fumarate + Hydroquinone. Quinone + Succinate <=> Hydroquinone + Fumarate (R02164, EC 1.3.5.1). Catalysed by succinate dehydrogenase flavoprotein subunit: sdhA (GN160_00585); succinate dehydrogenase iron-sulfur subunit: GN160_00580; succinate dehydrogenase cytochrome b subunit: sdhC (GN160_00595); succinate dehydrogenase membrane anchor subunit: sdhD (GN160_00590).
- Ubiquinone + NADH + H+ => Ubiquinol + NAD+. Ubiquinone + NADH + H+ + 4 H+ <=> Ubiquinol + NAD+ + 4 H+ (R11945, EC 7.1.1.2). Catalysed by NADH-quinone oxidoreductase subunit A: ndhC (GN160_03045); NADH-quinone oxidoreductase subunit B: GN160_03050; NADH-quinone oxidoreductase subunit E: nuoE (GN160_03060); NADH-quinone oxidoreductase subunit F: nuoF (GN160_03065); NADH-quinone oxidoreductase subunit G: nuoG (GN160_03070); NADH-quinone oxidoreductase subunit H: nuoH (GN160_03075); NADH-quinone oxidoreductase subunit I: nuoI (GN160_03080); NADH-quinone oxidoreductase subunit J: nuoJ (GN160_03085); NADH-quinone oxidoreductase subunit K: nuoK (GN160_03090); NADH-quinone oxidoreductase subunit L: nuoL (GN160_03095); NADH-quinone oxidoreductase subunit M: nuoM (GN160_03100); NADH-quinone oxidoreductase subunit N: GN160_03105; NADH-quinone oxidoreductase subunit C/D: nuoC (GN160_03055).

Other genes on the map
- cyoE (GN160_01005): protoheme IX farnesyltransferase [K02257; EC 2.5.1.141]
- cyoD (GN160_01000): cytochrome o ubiquinol oxidase subunit IV [K02300]
- cyoC (GN160_00995): cytochrome o ubiquinol oxidase subunit III [K02299]
- cyoB (GN160_00990): cytochrome o ubiquinol oxidase subunit I [K02298; EC 7.1.1.3]
- cyoA (GN160_00985): ubiquinol oxidase subunit II [K02297; EC 7.1.1.3]
- atpA (GN160_02195): F0F1 ATP synthase subunit alpha [K02111; EC 7.1.2.2, 7.2.2.1]
- atpD (GN160_02185): F0F1 ATP synthase subunit beta [K02112; EC 7.1.2.2, 7.2.2.1]
- atpG (GN160_02190): F0F1 ATP synthase subunit gamma [K02115]
- GN160_02200: F0F1 ATP synthase subunit delta [K02113]
- atpC (GN160_02180): F0F1 ATP synthase subunit epsilon [K02114]
- atpB (GN160_02215): F0F1 ATP synthase subunit A [K02108]
- GN160_02205: F0F1 ATP synthase subunit B [K02109]
- atpE (GN160_02210): F0F1 ATP synthase subunit C [K02110]
- ppa (GN160_01745): inorganic diphosphatase [K01507; EC 3.6.1.1]

Modules complete in this genome
- NADH:quinone oxidoreductase, prokaryotes (M00144)
- Succinate dehydrogenase, prokaryotes (M00149)
- Cytochrome o ubiquinol oxidase (M00417)
- F-type ATPase, prokaryotes and chloroplasts (M00157)
